Fatty acid activation in Sulfitobacter noctilucae NB 68
Subsystem of EMBL GEMs Sulfitobacter noctilucae NB 68, a genome-scale metabolic model of Sulfitobacter noctilucae NB 68. It holds 3 reactions and 5 genes.
The model file names no subsystems; reactions are grouped by the subsystem or pathway that their identifiers have in BiGG, VMH, KEGG or MetaCyc, so a group may be only a fragment of its pathway.

1. Fatty acid  CoA ligase  hexadecanoate, EC 6.2.1.3
   ATP + CoA + Hexadecanoate (n-C16:0) => AMP + Palmitoyl-CoA (n-C16:0CoA) + Diphosphate  (cytosol)
   Genes: WP_025051625.1 or WP_025052481.1 or WP_025052521.1 or WP_025052656.1 or WP_081780901.1

2. Fatty acid  CoA ligase  hexadecenoate
   ATP + CoA + Hexadecenoate (n-C16:1) => AMP + Hexadecenoyl-CoA (n-C16:1CoA) + Diphosphate  (cytosol)
   Genes: WP_025051625.1 or WP_025052481.1 or WP_025052521.1

3. Fatty acid  CoA ligase  octadecenoate
   ATP + CoA + Octadecenoate (n-C18:1) => AMP + Octadecenoyl-CoA (n-C18:1CoA) + Diphosphate  (cytosol)
   Genes: WP_025051625.1 or WP_025052481.1 or WP_025052521.1